One subsystem of Hypericibacter-adhaerens (paromita98/RECONSTRUCTION-OF-GENOME-SCALE-METABOLIC-MODEL), a genome-scale metabolic model of Hypericibacter adhaerens: 14 reactions and 26 genes.

1. 4-hydroxybenzaldehyde:NAD+ oxidoreductase, EC 1.2.1.28
   H2O + NAD + p-Hydroxybenzaldehyde <=> 2 H+ + NADH + 4-Hydroxybenzoate  (cytosol)
   Genes: NZ_CP042582_1_1089426_1090826 or NZ_CP042582_1_1991509_1992978 or NZ_CP042582_1_2425901_2427379 or NZ_CP042582_1_2951459_2949939 or NZ_CP042582_1_2965602_2967047 or NZ_CP042582_1_3361467_3360052 or NZ_CP042582_1_4032008_4030560 or NZ_CP042582_1_4076537_4075089 or NZ_CP042582_1_5062158_5063603 or NZ_CP042582_1_5355824_5357293 or NZ_CP042582_1_714560_713142 or NZ_CP042582_1_716219_714801

2. Aromatic alcohol:NAD+ oxidoreductase, EC 1.1.1.90
   NAD + Phenylcarbinol <=> H+ + NADH + Benzaldehyde  (cytosol)

3. Benzaldehyde:NAD+ oxidoreductase, EC 1.2.1.29
   H2O + NAD + Benzaldehyde <=> 2 H+ + NADH + Benzoate  (cytosol)
   Genes: NZ_CP042582_1_1089414_1090832 or NZ_CP042582_1_1991509_1992978 or NZ_CP042582_1_2425892_2427355 or NZ_CP042582_1_2951513_2950020 or NZ_CP042582_1_2965782_2967065 or NZ_CP042582_1_3060313_3058838 or NZ_CP042582_1_3361461_3360064 or NZ_CP042582_1_4032008_4030560 or NZ_CP042582_1_4076537_4075089 or NZ_CP042582_1_4664084_4662636 or NZ_CP042582_1_5062143_5063585 or NZ_CP042582_1_5118414_5119880 or NZ_CP042582_1_5321976_5320555 or NZ_CP042582_1_5355824_5357293 or NZ_CP042582_1_714596_713151 or NZ_CP042582_1_716219_714801 or NZ_CP042582_1_722173_720722

4. cyclohexanol:NAD+ oxidoreductase, EC 1.1.1.90
   H+ + NADH + Cyclohexanone <=> NAD + Hexalin  (cytosol)

5. Phenylethylalcohol:NAD+ oxidoreductase, EC 1.1.1.1
   NAD + 2-phenylethanol <=> H+ + NADH + alpha-Tolualdehyde  (cytosol)
   Genes: NZ_CP042582_1_1403109_1404215

6. 4-Hydroxyphenylethanol:NAD+ oxidoreductase, EC 1.1.1.1
   NAD + Tyrosol <=> H+ + NADH + 4-Hydroxyphenylacetaldehyde  (cytosol)
   Genes: NZ_CP042582_1_1403109_1404215

7. p-Cumic alcohol:NAD+ oxidoreductase, EC 1.1.1.90
   NAD + p-Cumic alcohol <=> H+ + NADH + Cuminaldehyde  (cytosol)

8. 4-Methylbenzyl alcohol:NAD+ oxidoreductase, EC 1.1.1.90
   NAD + 4-Tolylcarbinol <=> H+ + NADH + p-Tolualdehyde  (cytosol)

9. p-Methylbenzaldehyde:NADP+ oxidoreductase, EC 1.2.1.28
   H2O + NADP + p-Tolualdehyde <=> 2 H+ + NADPH + Toluate  (cytosol)
   Genes: NZ_CP042582_1_1089426_1090826 or NZ_CP042582_1_1793928_1795355 or NZ_CP042582_1_1991509_1992978 or NZ_CP042582_1_2425901_2427379 or NZ_CP042582_1_2951459_2949939 or NZ_CP042582_1_2965602_2967047 or NZ_CP042582_1_4032008_4030560 or NZ_CP042582_1_5062158_5063603 or NZ_CP042582_1_5321976_5320555 or NZ_CP042582_1_722173_720722

10. Benzyl alcohol dehydrogenase, EC 1.1.1.90
   NAD + 3-methylbenzylalcohol <=> H+ + NADH + m-Tolualdehyde  (cytosol)

11. rxn03935, EC 1.2.1.28
   H2O + NADP + m-Tolualdehyde <=> 2 H+ + NADPH + m-toluate  (cytosol)
   Genes: NZ_CP042582_1_1089426_1090826 or NZ_CP042582_1_1793928_1795355 or NZ_CP042582_1_1991509_1992978 or NZ_CP042582_1_2425901_2427379 or NZ_CP042582_1_2951459_2949939 or NZ_CP042582_1_2965602_2967047 or NZ_CP042582_1_4032008_4030560 or NZ_CP042582_1_5062158_5063603 or NZ_CP042582_1_5321976_5320555 or NZ_CP042582_1_722173_720722

12. rxn03650, EC 1.1.1.90
   NAD + 2-Methylbenzyl alcohol <=> H+ + NADH + o-Tolualdehyde  (cytosol)

13. rxn03934, EC 1.2.1.28
   H2O + NADP + o-Tolualdehyde <=> 2 H+ + NADPH + o-Toluate  (cytosol)
   Genes: NZ_CP042582_1_1089426_1090826 or NZ_CP042582_1_1793928_1795355 or NZ_CP042582_1_1991509_1992978 or NZ_CP042582_1_2425901_2427379 or NZ_CP042582_1_2951459_2949939 or NZ_CP042582_1_2965602_2967047 or NZ_CP042582_1_4032008_4030560 or NZ_CP042582_1_5062158_5063603 or NZ_CP042582_1_5321976_5320555 or NZ_CP042582_1_722173_720722

14. 3-hydroxybenzaldehyde:NAD+ oxidoreductase, EC 1.2.1.28
   H2O + NAD + 3-Hydroxybenzaldehyde <=> 2 H+ + NADH + 3-Hydroxybenzoate  (cytosol)
   Genes: NZ_CP042582_1_1089426_1090826 or NZ_CP042582_1_1991509_1992978 or NZ_CP042582_1_2425901_2427379 or NZ_CP042582_1_2951459_2949939 or NZ_CP042582_1_2965602_2967047 or NZ_CP042582_1_3361467_3360052 or NZ_CP042582_1_4032008_4030560 or NZ_CP042582_1_4076537_4075089 or NZ_CP042582_1_5062158_5063603 or NZ_CP042582_1_5355824_5357293 or NZ_CP042582_1_714560_713142 or NZ_CP042582_1_716219_714801

Subsystem: 1,3-dimethylbenzene degradation to 3-methylbenzoate